Terpenoid backbone biosynthesis - Actinoplanes friuliensis
KEGG pathway afs00900
Organism: Actinoplanes friuliensis (Prokaryotes > Bacteria > Actinomycetota > Actinoplanes)
Projected from a reference pathway through KEGG orthologs, so not all of it need apply to this organism.
Class: Metabolism > Metabolism of terpenoids and polyketides

[C5 isoprenoid biosynthesis, non-mevalonate pathway (module M00096, complete in this genome)]
Step 1: D-Glyceraldehyde 3-phosphate + Pyruvate <=> 1-Deoxy-D-xylulose 5-phosphate. Pyruvate + D-Glyceraldehyde 3-phosphate <=> 1-Deoxy-D-xylulose 5-phosphate + CO2 (R05636, EC 2.2.1.7). Catalysed by 1-deoxy-D-xylulose-5-phosphate synthase: AFR_35250, AFR_14335.
Step 2: 1-Deoxy-D-xylulose 5-phosphate => 2-C-Methyl-D-erythritol 4-phosphate. 2-C-Methyl-D-erythritol 4-phosphate + NADP+ <=> 1-Deoxy-D-xylulose 5-phosphate + NADPH + H+ (R05688, EC 1.1.1.267). Catalysed by 1-deoxy-D-xylulose-5-phosphate reductoisomerase: AFR_36150.
Step 3: 2-C-Methyl-D-erythritol 4-phosphate => 4-(Cytidine 5'-diphospho)-2-C-methyl-D-erythritol. 2-C-Methyl-D-erythritol 4-phosphate + CTP <=> 4-(Cytidine 5'-diphospho)-2-C-methyl-D-erythritol + Diphosphate (R05633, EC 2.7.7.60). Catalysed by 2-C-methyl-D-erythritol 4-phosphate cytidylyltransferase: AFR_41275.
Step 4: 4-(Cytidine 5'-diphospho)-2-C-methyl-D-erythritol => 2-Phospho-4-(cytidine 5'-diphospho)-2-C-methyl-D-erythritol. 4-(Cytidine 5'-diphospho)-2-C-methyl-D-erythritol + ATP <=> 2-Phospho-4-(cytidine 5'-diphospho)-2-C-methyl-D-erythritol + ADP (R05634, EC 2.7.1.148). Catalysed by 4-diphosphocytidyl-2-C-methyl-D-erythritol kinase: AFR_39790.
Step 5: 2-Phospho-4-(cytidine 5'-diphospho)-2-C-methyl-D-erythritol => 2-C-Methyl-D-erythritol 2,4-cyclodiphosphate. 2-Phospho-4-(cytidine 5'-diphospho)-2-C-methyl-D-erythritol <=> 2-C-Methyl-D-erythritol 2,4-cyclodiphosphate + CMP (R05637, EC 4.6.1.12). Catalysed by 2-C-methyl-D-erythritol 2,4-cyclodiphosphate synthase: AFR_41270.
Step 6: 2-C-Methyl-D-erythritol 2,4-cyclodiphosphate => 1-Hydroxy-2-methyl-2-butenyl 4-diphosphate. 2-C-Methyl-D-erythritol 2,4-cyclodiphosphate + 2 Reduced ferredoxin <=> 1-Hydroxy-2-methyl-2-butenyl 4-diphosphate + H2O + 2 Oxidized ferredoxin (R08689, EC 1.17.7.1). Catalysed by (E)-4-hydroxy-3-methylbut-2-enyl-diphosphate synthase: ispG (AFR_36140). Alternatively: 1-Hydroxy-2-methyl-2-butenyl 4-diphosphate + H2O + Oxidized flavodoxin <=> 2-C-Methyl-D-erythritol 2,4-cyclodiphosphate + Reduced flavodoxin (R10859, EC 1.17.7.3). Catalysed by (E)-4-hydroxy-3-methylbut-2-enyl-diphosphate synthase: ispG.
Step 7: 1-Hydroxy-2-methyl-2-butenyl 4-diphosphate => Isopentenyl diphosphate. 1-Hydroxy-2-methyl-2-butenyl 4-diphosphate + 2 Reduced ferredoxin + 2 H+ <=> Isopentenyl diphosphate + 2 Oxidized ferredoxin + H2O (R05884, EC 1.17.7.4). Catalysed by 4-hydroxy-3-methylbut-2-en-1-yl diphosphate reductase: ispH (AFR_39195).
Step 8: Isopentenyl diphosphate <=> Dimethylallyl diphosphate (R01123, EC 5.3.3.2). Catalysed by isopentenyl-diphosphate Delta-isomerase: AFR_00880.

[C10-C20 isoprenoid biosynthesis, bacteria (module M00364, complete in this genome)]
Step 1: Dimethylallyl diphosphate + Isopentenyl diphosphate => Geranyl diphosphate. Dimethylallyl diphosphate + Isopentenyl diphosphate <=> Diphosphate + Geranyl diphosphate (R01658, EC 2.5.1.1). Catalysed by geranylgeranyl diphosphate synthase, type I: AFR_00890, AFR_09720, AFR_22635.
Step 2: Geranyl diphosphate + Isopentenyl diphosphate => trans,trans-Farnesyl diphosphate. Geranyl diphosphate + Isopentenyl diphosphate <=> Diphosphate + trans,trans-Farnesyl diphosphate (R02003, EC 2.5.1.10). Catalysed by geranylgeranyl diphosphate synthase, type I: AFR_00890, AFR_09720, AFR_22635.
Step 3: trans,trans-Farnesyl diphosphate + Isopentenyl diphosphate => Geranylgeranyl diphosphate. trans,trans-Farnesyl diphosphate + Isopentenyl diphosphate <=> Diphosphate + Geranylgeranyl diphosphate (R02061, EC 2.5.1.29). Catalysed by geranylgeranyl diphosphate synthase, type I: AFR_00890, AFR_09720, AFR_22635.

[Further reactions]
- Acetyl-CoA <=> Acetoacetyl-CoA. 2 Acetyl-CoA <=> CoA + Acetoacetyl-CoA (R00238, EC 2.3.1.9). Catalysed by acetyl-CoA C-acetyltransferase: AFR_37210, AFR_05410.
- trans-Anhydromevalonate 5-phosphate => Isopentenyl phosphate. trans-Anhydromevalonate 5-phosphate <=> Isopentenyl phosphate + CO2 (R12895, EC 4.1.1.126). Catalysed by flavin prenyltransferase: AFR_01420.
- Geranyl diphosphate + Isopentenyl diphosphate => 2-cis,6-trans-Farnesyl diphosphate. Geranyl diphosphate + Isopentenyl diphosphate <=> 2-cis,6-trans-Farnesyl diphosphate + Diphosphate (R08528, EC 2.5.1.68). Catalysed by short-chain Z-isoprenyl diphosphate synthase: AFR_39270.
- 2-cis,6-trans-Farnesyl diphosphate => trans,polycis-Polyprenyl diphosphate. 2-cis,6-trans-Farnesyl diphosphate + n Isopentenyl diphosphate <=> n Diphosphate + trans,polycis-Polyprenyl diphosphate (R09731, EC 2.5.1.88). Catalysed by trans,polycis-polyprenyl diphosphate synthase: AFR_08000.
- 1-Hydroxy-2-methyl-2-butenyl 4-diphosphate => Dimethylallyl diphosphate. Dimethylallyl diphosphate + 2 Oxidized ferredoxin + H2O <=> 1-Hydroxy-2-methyl-2-butenyl 4-diphosphate + 2 Reduced ferredoxin + 2 H+ (R08210, EC 1.17.7.4). Catalysed by 4-hydroxy-3-methylbut-2-en-1-yl diphosphate reductase: ispH.

[Modules complete in this genome]
- C10-C20 isoprenoid biosynthesis, bacteria (M00364)
- C10-C20 isoprenoid biosynthesis, archaea (M00365)
- C5 isoprenoid biosynthesis, non-mevalonate pathway (M00096)
